Chorismate biosynthesis in Sclerotinia trifoliorum

Class: Metabolic intermediate biosynthesis. Proteins placed by automatic annotation (unreviewed entries).

Sub-pathway: chorismate from D-erythrose 4-phosphate and phosphoenolpyruvate
Step 1 of 7: 3-deoxy-7-phosphoheptulonate synthase (EC 2.5.1.54). Genes: SCLTRI_LOCUS7707 (A0A8H2ZVK9)
  D-erythrose 4-phosphate + phosphoenolpyruvate + H2O = 7-phospho-2-dehydro-3-deoxy-D-arabino-heptonate + phosphate [RHEA:14717]
Step 6 of 7: 3-phosphoshikimate 1-carboxyvinyltransferase (EC 2.5.1.19); 3-dehydroquinate synthase (EC 4.2.3.4); 3-dehydroquinate dehydratase (EC 4.2.1.10); shikimate dehydrogenase (NADP(+)) (EC 1.1.1.25); shikimate kinase (EC 2.7.1.71). Genes: SCLTRI_LOCUS8988 (A0A8H2W1G0)
  3-phosphoshikimate + phosphoenolpyruvate = 5-O-(1-carboxyvinyl)-3-phosphoshikimate + phosphate [RHEA:21256]
  7-phospho-2-dehydro-3-deoxy-D-arabino-heptonate = 3-dehydroquinate + phosphate [RHEA:21968]
  3-dehydroquinate = 3-dehydroshikimate + H2O [RHEA:21096]
  shikimate + NADP(+) = 3-dehydroshikimate + NADPH + H(+) [RHEA:17737]
  shikimate + ATP = 3-phosphoshikimate + ADP + H(+) [RHEA:13121]
Step 7 of 7: chorismate synthase (EC 4.2.3.5). Genes: SCLTRI_LOCUS9340 (A0A8H2ZUH7)
  5-O-(1-carboxyvinyl)-3-phosphoshikimate = chorismate + phosphate [RHEA:21020]
